Organism: Phalaenopsis equestris
Source: PlantRegMap

Genes with the motif in their promoter (243):
PEQU_00314, PEQU_00381, PEQU_00511, PEQU_00518, PEQU_00636, PEQU_00842, PEQU_00860, PEQU_01251, PEQU_01291, PEQU_01296, PEQU_01407, PEQU_01469, PEQU_01477, PEQU_01725, PEQU_01764, PEQU_01925, PEQU_02222, PEQU_02328, PEQU_02460, PEQU_02634, PEQU_02856, PEQU_03215, PEQU_03298, PEQU_03300, PEQU_03501,
PEQU_03508, PEQU_03762, PEQU_03805, PEQU_04231, PEQU_04233, PEQU_04251, PEQU_04582, PEQU_04583, PEQU_04824, PEQU_05374, PEQU_05441, PEQU_05721, PEQU_05725, PEQU_05823, PEQU_05925, PEQU_06048, PEQU_06476, PEQU_06492, PEQU_06592, PEQU_06840, PEQU_06892, PEQU_07232, PEQU_07541, PEQU_07757, PEQU_07926,
PEQU_07934, PEQU_08239, PEQU_08310, PEQU_08509, PEQU_08519, PEQU_08860, PEQU_08947, PEQU_08948, PEQU_09174, PEQU_09434, PEQU_09643, PEQU_09666, PEQU_09671, PEQU_09819, PEQU_09945, PEQU_10399, PEQU_10675, PEQU_10886, PEQU_11168, PEQU_11214, PEQU_11299, PEQU_11475, PEQU_11532, PEQU_11533, PEQU_11578,
PEQU_11786, PEQU_11798, PEQU_11984, PEQU_11997, PEQU_12009, PEQU_12209, PEQU_12214, PEQU_12379, PEQU_12548, PEQU_12659, PEQU_12715, PEQU_12975, PEQU_12991, PEQU_13074, PEQU_13163, PEQU_13286, PEQU_13299, PEQU_13505, PEQU_13564, PEQU_13670, PEQU_13935, PEQU_14243, PEQU_14334, PEQU_14467, PEQU_14479,
PEQU_14656, PEQU_14858, PEQU_15041, PEQU_15536, PEQU_15637, PEQU_15995, PEQU_16004, PEQU_16037, PEQU_16067, PEQU_16103, PEQU_16436, PEQU_16994, PEQU_17144, PEQU_17223, PEQU_17472, PEQU_17473, PEQU_17535, PEQU_17724, PEQU_17927, PEQU_18060, PEQU_18349, PEQU_18363, PEQU_18366, PEQU_18593, PEQU_18594,
PEQU_18627, PEQU_18874, PEQU_18890, PEQU_18893, PEQU_18974, PEQU_19172, PEQU_19290, PEQU_20125, PEQU_20391, PEQU_20392, PEQU_20939, PEQU_20942, PEQU_20943, PEQU_21253, PEQU_21269, PEQU_21377, PEQU_21490, PEQU_21596, PEQU_21834, PEQU_21846, PEQU_21931, PEQU_22492, PEQU_22818, PEQU_22859, PEQU_22902,
PEQU_23209, PEQU_23565, PEQU_23587, PEQU_23642, PEQU_23747, PEQU_24031, PEQU_24259, PEQU_24647, PEQU_24940, PEQU_24956, PEQU_25615, PEQU_25659, PEQU_25665, PEQU_26384, PEQU_26863, PEQU_27140, PEQU_27311, PEQU_27623, PEQU_27630, PEQU_27879, PEQU_27887, PEQU_27966, PEQU_28026, PEQU_28107, PEQU_28350,
PEQU_28410, PEQU_28580, PEQU_28793, PEQU_29047, PEQU_29194, PEQU_29256, PEQU_29621, PEQU_29629, PEQU_29741, PEQU_29952, PEQU_30030, PEQU_30155, PEQU_30537, PEQU_30653, PEQU_30704, PEQU_30959, PEQU_31516, PEQU_31977, PEQU_32003, PEQU_32346, PEQU_32395, PEQU_32396, PEQU_32676, PEQU_32687, PEQU_32757,
PEQU_33150, PEQU_33383, PEQU_33458, PEQU_33720, PEQU_35074, PEQU_35080, PEQU_35149, PEQU_35179, PEQU_36601, PEQU_36653, PEQU_37468, PEQU_37540, PEQU_37839, PEQU_37963, PEQU_38186, PEQU_39251, PEQU_39305, PEQU_39433, PEQU_39507, PEQU_39681, PEQU_39812, PEQU_39965, PEQU_40089, PEQU_40098, PEQU_40121,
PEQU_40129, PEQU_40146, PEQU_40257, PEQU_40368, PEQU_40691, PEQU_40710, PEQU_41073, PEQU_41263, PEQU_41277, PEQU_41311, PEQU_41387, PEQU_41436, PEQU_41458, PEQU_41494, PEQU_41927, PEQU_42206, PEQU_42235, PEQU_42293

Regulon: PEQU_09868 targets
